A KEGG organism pathway
Organism: Bradyrhizobium barranii subsp. barranii (Prokaryotes > Bacteria > Alphaproteobacteria > Bradyrhizobium)
The steps and any description are KEGG's general ones. This genome's genes are matched to them by orthology.

Reactions
  L-Methionine => S-Adenosyl-L-methionine. Orthophosphate + Diphosphate + S-Adenosyl-L-methionine <=> ATP + L-Methionine + H2O (R00177, EC 2.5.1.6). Catalysed by S-adenosylmethionine synthetase: metK (J4G43_035595).
  cis-beta-D-Glucosyl-2-hydroxycinnamate => cis-2-Hydroxycinnamate. cis-beta-D-Glucosyl-2-hydroxycinnamate + H2O <=> cis-2-Hydroxycinnamate + D-Glucose (R04998, EC 3.2.1.21). Catalysed by beta-glucosidase: J4G43_006805, J4G43_036930.
  3-Dehydroshikimate => 3,5-Dehydroshikimate. 3-Dehydroshikimate + NADP+ <=> 3,5-Dehydroshikimate + NADPH + H+ (R12885, EC 1.1.1.25). Catalysed by shikimate dehydrogenase: J4G43_008920.

The pathway described above: Biosynthesis of various plant secondary metabolites - Bradyrhizobium barranii subsp. barranii
KEGG pathway bban00999
Class: Metabolism > Biosynthesis of other secondary metabolites
